Alternate Carbon Metabolism in Kribbella flavida DSM 17836
Subsystem of EMBL GEMs Kribbella flavida DSM 17836, a genome-scale metabolic model of Kribbella flavida DSM 17836. It holds 103 reactions and 124 genes.
The model file names no subsystems; reactions are grouped by the subsystem or pathway that their identifiers have in BiGG, VMH, KEGG or MetaCyc, so a group may be only a fragment of its pathway.

reaction | equation | compartment | EC | gene rule | PMID
12PPDt: S-Propane-1,2-diol facilitated transport | (S)-Propane-1,2-diol [extracellular space] <-> (S)-Propane-1,2-diol [cytosol] | several | - | WP_012920814.1 | -
2DGLCNRx: 2-dehydro-D-gluconate reductase (NADH) | H+ + NADH + 2-Dehydro-D-gluconate -> D-Gluconate + NAD+ | cytosol | - | WP_012922463.1 | -
GNK: Gluconokinase | ATP + D-Gluconate -> 6-Phospho-D-gluconate + ADP + H+ | cytosol | 2.7.1.12 | WP_012918873.1 | -
2DGLCNRy: 2-dehydro-D-gluconate reductase (NADPH) | H+ + NADPH + 2-Dehydro-D-gluconate -> D-Gluconate + NADP+ | cytosol | 1.1.1.215 | WP_012922463.1 | -
2HH24DDH1: 2hh24dd hydratase | H2O + 2-Hydroxyhepta-2-4-dienedioate -> 2,4-Dihydroxyhept-2-enedioate | cytosol | - | WP_012923807.1 | -
DHEDAA: 2,4-dihydroxyhept-2-ene-1,7-dioic acid aldolase | 2,4-Dihydroxyhept-2-enedioate -> Pyruvate + Succinic semialdehyde | cytosol | 4.1.2.52 | - | -
MCITL2: Methylisocitrate lyase | Methylisocitrate <-> Pyruvate + Succinate | cytosol | 4.1.3.30 | WP_012919519.1 or WP_012920883.1 or WP_012922588.1 | -
OCOAT2r: 3-oxoacid CoA-transferase (Succinyl-CoA: 3-methylbutanoate) | Succinyl-CoA + 3-Methylbutanoic acid <-> Succinate + Isovaleryl-CoA | cytosol | - | - | -
VOR1b: 4-methyl-2-oxopentaoate dehydrogenase (ferredoxin) | 4-Methyl-2-oxopentanoate + CoA + Ferredoxin (oxidized form 4:2) <-> CO2 + H+ + Isovaleryl-CoA + Ferredoxin (reduced form 4:2) | cytosol | - | - | -
3HCINNMH: 3-hydroxycinnamate hydroxylase | 3-hydroxycinnamic acid + H+ + NADH + O2 -> 2,3-dihydroxicinnamic acid + H2O + NAD+ | cytosol | 1.14.13.127 | WP_012919182.1 or WP_012920765.1 | -
DHCINDO: 2,3-dihydroxycinnamate 1,2-dioxygenase | 2,3-dihydroxicinnamic acid + O2 -> H+ + 2-hydroxy-6-ketononatrienedioate | cytosol | 1.13.11.16 | - | -
HKNTDH: 2-hydroxy-6-ketononotrienedioate hydrolase | H2O + 2-hydroxy-6-ketononatrienedioate -> Fumarate + H+ + 2-Oxopent-4-enoate | cytosol | 3.7.1.14 | WP_041289500.1 | -
OP4ENH: 2-oxopent-4-enoate hydratase | H2O + 2-Oxopent-4-enoate -> 4-Hydroxy-2-oxopentanoate | cytosol | 4.2.1.80 | - | -
HOPNTAL: 4-hydroxy-2-oxopentanoate aldolase | 4-Hydroxy-2-oxopentanoate -> Acetaldehyde + Pyruvate | cytosol | 4.1.3.39 | - | -
ALDD2x: Aldehyde dehydrogenase (acetaldehyde, NAD) | Acetaldehyde + H2O + NAD+ -> Acetate + 2 H+ + NADH | cytosol | 1.2.1.5 | WP_012918273.1 or WP_012918553.1 or WP_012921775.1 or WP_012924350.1 | -
ALDD2y: Aldehyde dehydrogenase (acetaldehyde, NADP) | Acetaldehyde + H2O + NADP+ -> Acetate + 2 H+ + NADPH | cytosol | 1.2.1.5 | WP_012924350.1 | -
AB6PGH: Arbutin 6-phosphate glucohydrolase | Arbutin 6-phosphate + H2O -> D-Glucose 6-phosphate + Hydroquinone | cytosol | 3.2.1.86 | WP_012918855.1 or WP_012922836.1 | -
PGMT: Phosphoglucomutase | D-Glucose 1-phosphate <-> D-Glucose 6-phosphate | cytosol | 5.4.2.5 | WP_012919303.1 or WP_012922154.1 or WP_012923599.1 | -
TRE6PS: Alpha,alpha-trehalose-phosphate synthase (UDP-forming) | D-Glucose 6-phosphate + UDPglucose -> H+ + Alpha,alpha'-Trehalose 6-phosphate + UDP | cytosol | 2.4.1.15 | WP_012918874.1 | -
TRE6PH: Trehalose-6-phosphate hydrolase | H2O + Alpha,alpha'-Trehalose 6-phosphate -> D-Glucose 6-phosphate + D-Glucose | cytosol | 3.2.1.93 | WP_012922115.1 | -
XYLI2: Xylose isomerase | D-Glucose <-> D-Fructose | cytosol | 5.3.1.5 | WP_012921820.1 or WP_012921864.1 | -
HEX7: Hexokinase (D-fructose:ATP) | ATP + D-Fructose -> ADP + D-Fructose 6-phosphate + H+ | cytosol | 2.7.1.4 | WP_012922025.1 or WP_012923148.1 or WP_012923313.1 | -
MAN6PI: Mannose-6-phosphate isomerase | D-Mannose 6-phosphate <-> D-Fructose 6-phosphate | cytosol | 5.3.1.8 | WP_012919125.1 or WP_012919236.1 or WP_012919253.1 | -
ACM6PH: N-acetylmuramate 6-phosphate hydrolase | N-acetylmuramate 6-phosphate + H2O -> N-Acetyl-D-glucosamine 6-phosphate + D-Lactate | cytosol | 4.2.1.126 | WP_012923633.1 | -
AGDC: N-acetylglucosamine-6-phosphate deacetylase | N-Acetyl-D-glucosamine 6-phosphate + H2O -> Acetate + D-Glucosamine 6-phosphate | cytosol | 3.5.1.25 | WP_012923436.1 | -
G6PDA: Glucosamine-6-phosphate deaminase | D-Glucosamine 6-phosphate + H2O -> D-Fructose 6-phosphate + Ammonium | cytosol | 3.5.99.6 | WP_012923051.1 | -
ACNML: N-Acetylneuraminate lyase | N-Acetylneuraminate -> N-Acetyl-D-mannosamine + Pyruvate | cytosol | 4.1.3.3 | WP_012920796.1 or WP_083792758.1 | -
ADNUC: Adenosine hydrolase | Adenosine + H2O -> Adenine + D-Ribose | cytosol | 3.2.2.8 | WP_012922102.1 or WP_012922271.1 | -
RBK: Ribokinase | ATP + D-Ribose -> ADP + H+ + Alpha-D-Ribose 5-phosphate | cytosol | 2.7.1.15 | WP_012919386.1 or WP_012919636.1 or WP_012922138.1 or WP_012922336.1 or WP_012923080.1 | -
ALCD19: Alcohol dehydrogenase (glycerol) | D-Glyceraldehyde + H+ + NADH <-> Glycerol + NAD+ | cytosol | 1.1.1.72 | WP_012918889.1 | -
GLYK: Glycerol kinase | ATP + Glycerol -> ADP + Glycerol 3-phosphate + H+ | cytosol | 2.7.1.30 | WP_012920815.1 | -
ALDD19xr: Aldehyde dehydrogenase (phenylacetaldehyde, NAD) | H2O + NAD+ + Phenylacetaldehyde <-> 2 H+ + NADH + Phenylacetic acid | cytosol | 1.2.1.5 | WP_012918273.1 or WP_012918986.1 | -
PACCOAL: Phenylacetate-CoA ligase | ATP + CoA + Phenylacetic acid -> AMP + Phenylacetyl-CoA + Diphosphate | cytosol | 6.2.1.30 | WP_012924394.1 | -
PACCOAE: Ring 1,2-phenylacetyl-CoA epoxidase (NADPH) | H+ + NADPH + O2 + Phenylacetyl-CoA -> H2O + NADP+ + Ring 1,2-epoxyphenylacetyl-CoA | cytosol | - | WP_012920591.1 and WP_012920592.1 and WP_012920593.1 and WP_012920594.1 and WP_012920595.1 | -
REPHACCOAI: Ring 1,2-epoxyphenylacetyl-CoA isomerase (oxepin-CoA forming) | Ring 1,2-epoxyphenylacetyl-CoA <-> 2-oxepin-2(3H)-ylideneacetyl-CoA | cytosol | - | WP_012923068.1 | -
OXCOAHDH: Oxepin-CoA hydrolase/ 3-oxo-5,6-dehydrosuberyl-CoA semialdehyde dehydrogenase (NADP+) | 2-oxepin-2(3H)-ylideneacetyl-CoA + 2 H2O + NADP+ -> 3-oxo-5,6-dehydrosuberyl-CoA + 2 H+ + NADPH | cytosol | - | - | -
OXDHCOAT: 3-oxo-5,6-dehydrosuberyl-CoA thiolase | 3-oxo-5,6-dehydrosuberyl-CoA + CoA -> 2,3-dehydroadipyl-CoA + Acetyl-CoA | cytosol | 2.3.1.223 | WP_012923068.1 and WP_012924393.1 | -
DHACOAH: 2,3-dehydroadipyl-CoA hydratase | 2,3-dehydroadipyl-CoA + H2O <-> (3S)-3-Hydroxyadipyl-CoA | cytosol | 4.2.1.17 | WP_085956254.1 | -
HADPCOADH3: 3-hydroxyadipyl-CoA dehydrogenase (NAD+) | (3S)-3-Hydroxyadipyl-CoA + NAD+ <-> H+ + NADH + 3-Oxoadipyl-CoA | cytosol | 1.1.1.35 | WP_012922579.1 | -
ALDD3y: Aldehyde dehydrogenase (propanal, NADP) | H2O + NADP+ + Propanal -> 2 H+ + NADPH + Propionate (n-C3:0) | cytosol | - | WP_012924350.1 | -
PPAKr: Propionate kinase | ADP + Propanoyl phosphate <-> ATP + Propionate (n-C3:0) | cytosol | 2.7.2.15 | WP_012922037.1 | -
ALDD4: Aldehyde dehydrogenase (butanal, NAD) | Butanal + H2O + NAD+ -> Butyrate (n-C4:0) + 2 H+ + NADH | cytosol | - | WP_012921775.1 | -
ALLTAMH: Allantoate amidohydrolase | Allantoate + 2 H+ + 2 H2O -> CO2 + 2 Ammonium + (-)-Ureidoglycolate | cytosol | 3.5.3.9 | WP_012924315.1 | -
ARGDr: Arginine deiminase | L-Arginine + H2O -> L-Citrulline + Ammonium | cytosol | 3.5.3.6 | WP_012917879.1 or WP_012920447.1 | -
BGLA1: 6-phospho-beta-glucosidase | H2O + 6pgg c -> D-Glucose 6-phosphate + D-Glucose | cytosol | - | WP_012918855.1 | -
CDGUNPD: 3,5-cyclic-nucleotide phosphodiesterase | H2O + Cyclic diguanosine monophosphate -> H+ + 5-Phosphoguanylyl(3->5)guanosine | cytosol | - | WP_012921050.1 or WP_012922781.1 or WP_012922782.1 or WP_041289688.1 | -
CYTDH: Cytidine hydrolase | Cytidine + H2O -> Cytosine + D-Ribose | cytosol | 3.2.2.8 | WP_012922102.1 or WP_012922271.1 | -
DRBK: Deoxyribokinase | ATP + Deoxyribose -> 2-Deoxy-D-ribose 5-phosphate + ADP + H+ | cytosol | 2.7.1.15 | WP_012919386.1 or WP_012919636.1 | -
DRPA: Deoxyribose-phosphate aldolase | 2-Deoxy-D-ribose 5-phosphate -> Acetaldehyde + Glyceraldehyde 3-phosphate | cytosol | 4.1.2.4 | WP_012919043.1 | -
TGBPA: Tagatose-bisphosphate aldolase | D-Tagatose 1,6-biphosphate <-> Dihydroxyacetone phosphate + Glyceraldehyde 3-phosphate | cytosol | 4.1.2.40 | WP_012918335.1 | -
RMPA: Rhamnulose-1-phosphate aldolase | L-Rhamnulose 1-phosphate <-> Dihydroxyacetone phosphate + L-Lactaldehyde | cytosol | 4.1.2.19 | - | -
LCADi: Lactaldehyde dehydrogenase | H2O + L-Lactaldehyde + NAD+ -> 2 H+ + L-Lactate + NADH | cytosol | 1.2.1.22 | WP_012918273.1 or WP_012918889.1 or WP_012921775.1 or WP_012924350.1 | -
DTARTD: D(-)-tartrate dehydratase | D-tartrate -> H2O + Oxaloacetate | cytosol | 4.2.1.81 | WP_012923152.1 or WP_083792787.1 | -
MCITS: 2-methylcitrate synthase | H2O + Oxaloacetate + Propanoyl-CoA -> 2-Methylcitrate + CoA + H+ | cytosol | 2.3.3.5 | WP_012922532.1 | -
FORCT: Formyl-CoA Transferase | Formyl-CoA + Oxalate <-> Formate + Oxalyl-CoA | cytosol | 2.8.3.16 | WP_012919780.1 | -
FRUK: Fructose-1-phosphate kinase | ATP + D-Fructose 1-phosphate -> ADP + D-Fructose 1,6-bisphosphate + H+ | cytosol | 2.7.1.56 | WP_012923435.1 | -
GALS3: A-galactosidase (melibiose) | H2O + Melibiose -> D-Galactose + D-Glucose | cytosol | 3.2.1.22 | WP_012919169.1 or WP_012919400.1 or WP_012921656.1 | -
GALKr: Galactokinase | ATP + D-Galactose <-> ADP + Alpha-D-Galactose 1-phosphate + H+ | cytosol | 2.7.1.6 | WP_012918960.1 | -
GLCRD: Glucarate dehydratase | D-Glucarate -> 5-Dehydro-4-deoxy-D-glucarate + H2O | cytosol | 4.2.1.40 | WP_012922538.1 | -
GLCRAL: 5-dehydro-4-deoxyglucarate aldolase | 5-Dehydro-4-deoxy-D-glucarate -> 2-Hydroxy-3-oxopropanoate + Pyruvate | cytosol | 4.1.2.20 | WP_083792963.1 | -
HPYRI: Hydroxypyruvate isomerase | Hydroxypyruvate <-> 2-Hydroxy-3-oxopropanoate | cytosol | 5.3.1.22 | WP_012919763.1 | -
TRSARr: Tartronate semialdehyde reductase | 2-Hydroxy-3-oxopropanoate + H+ + NADH <-> (R)-Glycerate + NAD+ | cytosol | 1.1.1.60 | WP_012919774.1 or WP_012921205.1 or WP_012922203.1 or WP_049797621.1 | -
GLTPD: Galactitol-1-phosphate dehydrogenase | Galactitol 1-phosphate + NAD+ <-> H+ + NADH + D-Tagatose 6-phosphate | cytosol | 1.1.1.251, 1.1.1. | WP_012919644.1 | -
PFK_2: Phosphofructokinase | ATP + D-Tagatose 6-phosphate -> ADP + H+ + D-Tagatose 1,6-biphosphate | cytosol | 2.7.1.56 | WP_012923435.1 or WP_041289821.1 | -
GUI1: Glucuronate isomerase (D-glucuronate) | D-Glucuronate <-> D-Fructuronate | cytosol | 5.3.1.12 | WP_012920375.1 | -
MANAO: Mannonate oxidoreductase | D-Mannonate + NAD+ <-> D-Fructuronate + H+ + NADH | cytosol | 1.1.1.57 | WP_012919018.1 | -
GUI2: Glucuronate isomerase (D-galacturonate) | D-Galacturonate <-> D-Tagaturonate | cytosol | 5.3.1.12 | WP_012920375.1 | -
HPYRRx: Hydroxypyruvate reductase (NADH) | H+ + Hydroxypyruvate + NADH -> (R)-Glycerate + NAD+ | cytosol | 1.1.1.81 | WP_012922463.1 or WP_012924188.1 | -
HPYRRy: Hydroxypyruvate reductase (NADPH) | H+ + Hydroxypyruvate + NADPH -> (R)-Glycerate + NADP+ | cytosol | 1.1.1.81 | WP_012922463.1 | -
INOSR: Ketoinositol reductase | Myo-Inositol + NADP+ <-> H+ + NADPH + 2-Inosose | cytosol | - | WP_012919350.1 or WP_012921017.1 | -
LACZ: B-galactosidase | H2O + Lactose -> D-Galactose + D-Glucose | cytosol | 3.2.1.23 | WP_012918260.1 or WP_012919475.1 or WP_012919481.1 | -
LACZpp: B-galactosidase | H2O + Lactose -> D-Galactose + D-Glucose | periplasm | 3.2.1.23 | WP_012919475.1 or WP_041289567.1 | -
MMM: Methylmalonyl-CoA mutase | Succinyl-CoA -> (S)-Methylmalonyl-CoA | cytosol | - | WP_012922596.1 | -
MMCD: Methylmalonyl-CoA decarboxylase | H+ + (S)-Methylmalonyl-CoA -> CO2 + Propanoyl-CoA | cytosol | 4.1.1.9 | - | -
PTA2: Phosphate acetyltransferase | Phosphate + Propanoyl-CoA -> CoA + Propanoyl phosphate | cytosol | 2.3.1.8 | - | -
MME: Methylmalonyl-CoA epimerase | (R)-Methylmalonyl-CoA <-> (S)-Methylmalonyl-CoA | cytosol | 5.1.99.1 | WP_012921300.1 or WP_012922557.1 | -
MMM2: Methylmalonyl-CoA mutase | Succinyl-CoA -> (R)-Methylmalonyl-CoA | cytosol | 5.4.99.2 | WP_012922596.1 or (WP_012918925.1 and WP_012919002.1) | -
MNNH: D-mannonate hydrolyase | D-Mannonate -> 2-Dehydro-3-deoxy-D-gluconate + H2O | cytosol | 4.2.1.8 | - | -
DDGLK: 2-dehydro-3-deoxygluconokinase | 2-Dehydro-3-deoxy-D-gluconate + ATP -> 2-Dehydro-3-deoxy-D-gluconate 6-phosphate + ADP + H+ | cytosol | 2.7.1.45 | - | -
MTI: Maltose trehalose isomerase | Trehalose <-> Maltose | cytosol | 5.4.99.16 | WP_012918404.1 or WP_049797431.1 | -
AMALT1: Amylomaltase (maltotriose) | Maltose + Maltotriose -> D-Glucose + Maltotetraose | cytosol | 2.4.1.25 | WP_012919872.1 | -
AMALT2: Amylomaltase (maltotetraose) | Maltose + Maltotetraose -> D-Glucose + Maltopentaose | cytosol | 2.4.1.25 | WP_012919872.1 | -
AMALT3: Amylomaltase (maltopentaose) | Maltose + Maltopentaose -> D-Glucose + Maltohexaose | cytosol | 2.4.1.25 | WP_012919872.1 | -
AMALT4: Amylomaltase (maltohexaose) | Maltose + Maltohexaose -> D-Glucose + Maltoheptaose | cytosol | 2.4.1.25 | WP_012919872.1 | -
MLTG5: Maltodextrin glucosidase (maltoheptaose) | H2O + Maltoheptaose -> D-Glucose + Maltohexaose | cytosol | 3.2.1.20 | WP_012921656.1 or WP_012922115.1 or WP_012924266.1 | -
MLTG4: Maltodextrin glucosidase (maltohexaose) | H2O + Maltohexaose -> D-Glucose + Maltopentaose | cytosol | 3.2.1.20 | WP_012921656.1 or WP_012922115.1 or WP_012924266.1 | -
MLTG3: Maltodextrin glucosidase (maltopentaose) | H2O + Maltopentaose -> D-Glucose + Maltotetraose | cytosol | 3.2.1.74 | WP_012921656.1 or WP_012922115.1 or WP_012924266.1 | -
MLTG2: Maltodextrin glucosidase (maltotetraose) | H2O + Maltotetraose -> D-Glucose + Maltotriose | cytosol | - | WP_012921656.1 or WP_012922115.1 or WP_012924266.1 | -
MLTG1: Maltodextrin glucosidase (maltotriose) | H2O + Maltotriose -> D-Glucose + Maltose | cytosol | 3.2.1.20 | WP_012921656.1 or WP_012922115.1 or WP_012924266.1 | -
PGLYCP: Phosphoglycolate phosphatase | 2-Phosphoglycolate + H2O -> Glycolate + Phosphate | cytosol | 3.1.3.18 | WP_012923480.1 or WP_012923828.1 or WP_063822823.1 or WP_083792763.1 | -
GLYCTO2: Glycolate oxidase | Glycolate + Ubiquinone-8 -> Glyoxylate + Ubiquinol-8 | cytosol | - | WP_012919443.1 | -
GLYCTO3: Glycolate oxidase | Glycolate + Menaquinone 8 -> Glyoxylate + Menaquinol 8 | cytosol | - | WP_012919443.1 | -
GLYCTO4: Glycolate oxidase | 2-Demethylmenaquinone 8 + Glycolate -> 2-Demethylmenaquinol 8 + Glyoxylate | cytosol | - | WP_012919443.1 | -
PMANM: Phosphomannomutase | D-Mannose 1-phosphate <-> D-Mannose 6-phosphate | cytosol | 5.4.2.8 | WP_012919049.1 or WP_012919250.1 or WP_012923642.1 | -
MN6PP: Mannose 6-phosphate phosphatase | H2O + D-Mannose 6-phosphate -> D-Mannose + Phosphate | cytosol | - | WP_012922990.1 | -
HEX4: Hexokinase (D-mannose:ATP) | ATP + D-Mannose -> ADP + H+ + D-Mannose 6-phosphate | cytosol | 2.7.1.7 | WP_012923313.1 | -
RMI: L-rhamnose isomerase | L-Rhamnose <-> L-Rhamnulose | cytosol | 5.3.1.14 | WP_012917942.1 | -
RMK: Rhamnulokinase | ATP + L-Rhamnulose -> ADP + H+ + L-Rhamnulose 1-phosphate | cytosol | 2.7.1.5 | WP_012917945.1 | -
SUCR: Sucrose hydrolyzing enzyme | H2O + Sucrose -> D-Fructose + D-Glucose | cytosol | 3.2.1.48 | WP_012922115.1 | -
UDPG4E: UDPglucose 4-epimerase | UDPglucose <-> UDPgalactose | cytosol | 5.1.3.2 | WP_012917708.1 or WP_012918168.1 or WP_012919225.1 or WP_012920125.1 or WP_012920652.1 or WP_012921691.1 or WP_012922159.1 or WP_012923937.1 or WP_012923959.1 | -
URIH: Uridine hydrolase | H2O + Uridine -> D-Ribose + Uracil | cytosol | 3.2.2.3 | WP_012922102.1 or WP_012922271.1 | -
XYLI1: Xylose isomerase | D-Xylose <-> D-Xylulose | cytosol | 5.3.1.5 | WP_012921820.1 or WP_012921864.1 | -
XYLK: Xylulokinase | ATP + D-Xylulose -> ADP + H+ + D-Xylulose 5-phosphate | cytosol | 2.7.1.17 | WP_012919020.1 or WP_012924189.1 or WP_012924192.1 or WP_083792769.1 | -